Organism: Streptococcus constellatus subsp. pharyngis SK1060 = CCUG 46377. Proteins placed by automatic annotation (unreviewed entries).

Sub-pathway: (R,R)-butane-2,3-diol from pyruvate
Step 2 of 3: acetolactate decarboxylase (EC 4.1.1.5). Genes: ANG5_0190 (F9P581)
  (2S)-2-acetolactate + H(+) = (R)-acetoin + CO2 [RHEA:21580]

Pathway: (R,R)-butane-2,3-diol biosynthesis (polyol metabolism) in Streptococcus constellatus subsp. pharyngis SK1060 = CCUG 46377.
